Cholesterol biosynthesis in Ptilorrhoa leucosticta

Class: Steroid biosynthesis. Proteins placed by automatic annotation (unreviewed entries).

Member: Delta(14)-sterol reductase (EC 1.3.1.70). Genes: Lbr (PTILEU_R00540, A0A7K8M462)
  5alpha-cholest-8,14-dien-3beta-ol + NADPH + H(+) = 5alpha-cholest-8-en-3beta-ol + NADP(+) [RHEA:46456]
  4,4-dimethyl-5alpha-cholesta-8,24-dien-3beta-ol + NADP(+) = 4,4-dimethyl-5alpha-cholesta-8,14,24-trien-3beta-ol + NADPH + H(+) [RHEA:18561]
  4,4-dimethyl-8,14-cholestadien-3beta-ol + NADPH + H(+) = 4,4-dimethyl-5alpha-cholest-8-en-3beta-ol + NADP(+) [RHEA:46812]
